Organism: Gossypium hirsutum
Source: MapMan bin assignment (PLAZA 5.0)

Genes assigned to this bin (4):
Gohir.A05G107700, Gohir.D05G107900, Gohir.A13G233500, Gohir.D13G239100

MapMan bin: RNA biosynthesis > RNA polymerase II-dependent transcription > transcription co-activation > SAGA complex > DUB histone deubiquitinating module > component SGF11
Identifier: 15.3.4.3.2.1
Parent bin: RNA biosynthesis > RNA polymerase II-dependent transcription > transcription co-activation > SAGA complex > DUB histone deubiquitinating module
